CRISPR-Cas system in Acuticoccus I52.16.1

Genome GCF_022865125.1 (Alphaproteobacteria); 1 of 46 orthologous groups present.

- Csa3, CRISPR-associated protein Csa3, CARF domain (COG3415): MRB58_RS00805 (WP_244781858.1, 315 aa), MRB58_RS05055 (WP_244780644.1, 360 aa), MRB58_RS09365 (WP_244781448.1, 126 aa), MRB58_RS11335 (WP_244781809.1, 158 aa), MRB58_RS23000 (WP_244782157.1, 360 aa), MRB58_RS23050 (WP_244782163.1, 360 aa)
Not found in this genome: Cas3 (COG1203), Csm5 (COG1332), Cmr4 (COG1336), Csm3 (COG1337), Cas2 (COG1343), Cas10 (COG1353), Cmr1 (COG1367), Csm2 (COG1421), Cas4 (COG1468), Csx1 (COG1517), Cas1 (COG1518), Csm4 (COG1567), Cas6 (COG1583), Cmr6 (COG1604), Cas5 (COG1688), Cmr3 (COG1769), Cas7 (COG1857), Cas3 (COG2254), Cmr5 (COG3337), Cas9 (COG3513), Cas7 (COG3649), Csm6 (COG4006), Cas4 (COG4343), Cas6a (COG5551), Cas10d (COG5930), Cas12a (COG5931), Cas3f (COG5932), Cas5f (COG5933), Cas6e (COG5934), Cas6f (COG5935), Cas7f (COG5936), Cas8a4 (COG5937), Cas8b1 (COG5938), Cas8b2 (COG5939), Cas8b3 (COG5940), Cas8c (COG5941), Cas8e (COG5942), Cas8f (COG5943), Cas8g1 (COG5944), Csb1gr7 (COG5945), Csb5gr5 (COG5946), Csc1gr5 (COG5947), Csc2gr7 (COG5948), Cse2gr11 (COG5949), Csx10gr5 (COG5950)
